# Candidozyma haemuli isolate CA3LBN

Carbohydrate-active enzymes of this genome, by CAZy family (locus or protein name [GenBank protein]).
Taxonomy ID: 45357
Lineage: cellular organisms; Eukaryota; Opisthokonta; Fungi; Dikarya; Ascomycota; saccharomyceta; Saccharomycotina; Pichiomycetes; Serinales; Metschnikowiaceae; Candidozyma
Glycoside Hydrolases (GH) in 59 proteins; GlycosylTransferases (GT) in 66 proteins; Carbohydrate Esterases (CE) in 2 proteins; Auxiliary Activitys (AA) in 6 proteins; Carbohydrate-Binding Modules (CBM) in 8 proteins

GH3 (3): CA3LBN_000441 [QWU86223.1]; CA3LBN_000110 [QWU85892.1]; CA3LBN_001335 [QWU87117.1]
GH5 (9): CA3LBN_000891 [QWU86673.1]; CA3LBN_001436 [QWU87171.1]; CA3LBN_000366 [QWU86148.1]; CA3LBN_003205 [QWU88897.1]; CA3LBN_002628 [QWU88320.1]; CA3LBN_004244 [QWU89886.1]; CA3LBN_003263 [QWU88940.1]; CA3LBN_004242 [QWU89884.1]; CA3LBN_002553 [QWU88288.1]
GH13 (1): CA3LBN_003017 [QWU88709.1]
GH13+GH133 (1): CA3LBN_000849 [QWU86631.1]
GH15 (1): CA3LBN_003724 [QWU89401.1]
GH16 (4): CA3LBN_001255 [QWU87037.1]; CA3LBN_001235 [QWU87017.1]; CA3LBN_004553 [QWU90192.1]; CA3LBN_004552 [QWU90191.1]
GH17 (5): CA3LBN_000212 [QWU85994.1]; CA3LBN_000808 [QWU86590.1]; CA3LBN_000381 [QWU86163.1]; CA3LBN_003990 [QWU89642.1]; CA3LBN_003160 [QWU88852.1]
GH18 (2): CA3LBN_000508 [QWU86290.1]; CA3LBN_002816 [QWU88508.1]
GH31 (2): CA3LBN_004107 [QWU89759.1]; CA3LBN_003057 [QWU88749.1]
GH32 (1): CA3LBN_004153 [QWU89805.1]
GH37 (1): CA3LBN_003890 [QWU89542.1]
GH38 (1): CA3LBN_003130 [QWU88822.1]
GH47 (2): CA3LBN_000872 [QWU86654.1]; CA3LBN_004705 (fragment) [QWU90344.1]
GH63 (1): CA3LBN_000969 [QWU86751.1]
GH65 (1): CA3LBN_001013 [QWU86795.1]
GH72 (2): CA3LBN_003226 [QWU88918.1]; CA3LBN_003513 (fragment) [QWU89190.1]
GH72+CBM43 (3): CA3LBN_002027 [QWU87762.1]; CA3LBN_001993 [QWU87728.1]; CA3LBN_003708 [QWU89385.1]
GH76 (3): CA3LBN_004041 [QWU89693.1]; CA3LBN_002819 [QWU88511.1]; CA3LBN_003439 [QWU89116.1]
GH78 (1): CA3LBN_001339 [QWU87121.1]
GH81 (3): CA3LBN_002748 [QWU88440.1]; CA3LBN_004151 [QWU89803.1]; CA3LBN_002391 [QWU88126.1]
GH125 (1): CA3LBN_003327 [QWU89004.1]
GH130 (1): CA3LBN_000139 [QWU85921.1]
GH132 (3): CA3LBN_004302 [QWU89944.1]; CA3LBN_003903 [QWU89555.1]; CA3LBN_003423 [QWU89100.1]
GHnc (4): CA3LBN_001862 [QWU87597.1]; CA3LBN_001171 [QWU86953.1]; CA3LBN_003078 [QWU88770.1]; CA3LBN_002694 [QWU88386.1]
GT1 (3): CA3LBN_000469 [QWU86251.1]; CA3LBN_003877 [QWU89529.1]; CA3LBN_003609 [QWU89286.1]
GT2 (6): CA3LBN_001045 [QWU86827.1]; CA3LBN_001835 [QWU87570.1]; CA3LBN_001977 [QWU87712.1]; CA3LBN_000586 [QWU86368.1]; CA3LBN_004058 [QWU89710.1]; CA3LBN_003658 [QWU89335.1]
GT3 (1): CA3LBN_001937 [QWU87672.1]
GT4 (3): CA3LBN_000259 [QWU86041.1]; CA3LBN_000329 [QWU86111.1]; CA3LBN_002186 [QWU87921.1]
GT8 (2): CA3LBN_001961 [QWU87696.1]; CA3LBN_004464 [QWU90106.1]
GT15 (5): CA3LBN_000315 [QWU86097.1]; CA3LBN_000314 [QWU86096.1]; CA3LBN_000805 [QWU86587.1]; CA3LBN_002720 [QWU88412.1]; CA3LBN_002662 [QWU88354.1]
GT15+GT71 (1): CA3LBN_000826 [QWU86608.1]
GT20 (3): CA3LBN_000136 [QWU85918.1]; CA3LBN_000285 [QWU86067.1]; CA3LBN_003956 [QWU89608.1]
GT21 (1): CA3LBN_001400 [QWU87135.1]
GT22 (4): CA3LBN_001112 (fragment) [QWU86894.1]; CA3LBN_001675 [QWU87410.1]; CA3LBN_001219 [QWU87001.1]; CA3LBN_003930 [QWU89582.1]
GT24 (1): CA3LBN_003690 [QWU89367.1]
GT32 (3): CA3LBN_004062 [QWU89714.1]; CA3LBN_004640 [QWU90279.1]; CA3LBN_002759 [QWU88451.1]
GT33 (1): CA3LBN_000597 [QWU86379.1]
GT34 (1): CA3LBN_001990 [QWU87725.1]
GT35 (1): CA3LBN_000910 [QWU86692.1]
GT39 (4): CA3LBN_000602 [QWU86384.1]; CA3LBN_002984 [QWU88676.1]; CA3LBN_003879 [QWU89531.1]; CA3LBN_002206 [QWU87941.1]
GT48 (2): CA3LBN_001942 (fragment) [QWU87677.1]; CA3LBN_001989 [QWU87724.1]
GT50 (1): CA3LBN_003143 [QWU88835.1]
GT57 (2): CA3LBN_002043 [QWU87778.1]; CA3LBN_000213 [QWU85995.1]
GT58 (1): CA3LBN_003697 [QWU89374.1]
GT59 (1): CA3LBN_003718 (fragment) [QWU89395.1]
GT62 (3): CA3LBN_000323 [QWU86105.1]; CA3LBN_001496 [QWU87231.1]; CA3LBN_002314 [QWU88049.1]
GT66 (1): CA3LBN_001510 [QWU87245.1]
GT71 (10): CA3LBN_001290 (fragment) [QWU87072.1]; CA3LBN_001978 [QWU87713.1]; CA3LBN_000113 [QWU85895.1]; CA3LBN_000339 [QWU86121.1]; CA3LBN_002657 [QWU88349.1]; CA3LBN_004517 [QWU90159.1]; CA3LBN_003234 [QWU88926.1]; CA3LBN_004036 [QWU89688.1]; CA3LBN_004311 [QWU89953.1]; CA3LBN_002543 [QWU88278.1]
GT76 (1): CA3LBN_000983 [QWU86765.1]
GT91 (2): CA3LBN_000704 [QWU86486.1]; CA3LBN_000733 [QWU86515.1]
GTnc (1): CA3LBN_002408 [QWU88143.1]
CE4 (1): CA3LBN_004472 [QWU90114.1]
CE9 (1): CA3LBN_004028 [QWU89680.1]
AA1 (2): CA3LBN_001807 [QWU87542.1]; CA3LBN_000691 [QWU86473.1]
AA2 (1): CA3LBN_004635 [QWU90274.1]
AA6 (3): CA3LBN_004471 [QWU90113.1]; CA3LBN_004469 [QWU90111.1]; CA3LBN_004470 [QWU90112.1]
CBM18+GH16 (1): CA3LBN_000308 [QWU86090.1]
CBM21 (2): CA3LBN_000926 [QWU86708.1]; CA3LBN_001020 [QWU86802.1]
CBM48 (1): CA3LBN_002715 [QWU88407.1]
CBM48+GH13 (1): CA3LBN_000680 [QWU86462.1]